# Glycine, serine and threonine metabolism - Actinacidiphila glaucinigra
KEGG pathway agla00260
Organism: Actinacidiphila glaucinigra (Prokaryotes > Bacteria > Actinomycetota > Actinacidiphila)
Genes are placed on KEGG's reference pathway by orthology. The organism may not use every step.
Class: Metabolism > Amino acid metabolism

Serine is derived from 3-phospho-D-glycerate, an intermediate of glycolysis, and glycine is derived from serine. Threonine is an essential amino acid, which animals cannot synthesize. In bacteria and plants, threonine is derived from aspartate.

Threonine biosynthesis, aspartate => homoserine => threonine (module M00018, complete in this genome):
1) L-Aspartate => 4-Phospho-L-aspartate. ATP + L-Aspartate <=> ADP + 4-Phospho-L-aspartate (R00480, EC 2.7.2.4). Catalysed by aspartate kinase: OIE69_19775.
2) 4-Phospho-L-aspartate => L-Aspartate 4-semialdehyde. L-Aspartate 4-semialdehyde + Orthophosphate + NADP+ <=> 4-Phospho-L-aspartate + NADPH + H+ (R02291, EC 1.2.1.11). Catalysed by aspartate-semialdehyde dehydrogenase: OIE69_19135.
3) L-Aspartate 4-semialdehyde <=> L-Homoserine. L-Homoserine + NAD+ <=> L-Aspartate 4-semialdehyde + NADH + H+ (R01773, EC 1.1.1.3). Catalysed by homoserine dehydrogenase: OIE69_14790. Alternatively: L-Homoserine + NADP+ <=> L-Aspartate 4-semialdehyde + NADPH + H+ (R01775, EC 1.1.1.3). Catalysed by homoserine dehydrogenase: OIE69_14790.
4) L-Homoserine => O-Phospho-L-homoserine. ATP + L-Homoserine <=> ADP + O-Phospho-L-homoserine (R01771, EC 2.7.1.39). Catalysed by homoserine kinase: thrB (OIE69_14780).
5) O-Phospho-L-homoserine => L-Threonine. O-Phospho-L-homoserine + H2O <=> L-Threonine + Orthophosphate (R01466, EC 4.2.3.1). Catalysed by threonine synthase: OIE69_04460, thrC (OIE69_14785), OIE69_21285, thrC (OIE69_22600).

Ectoine biosynthesis, aspartate => ectoine (module M00033, complete in this genome):
1) L-Aspartate => 4-Phospho-L-aspartate. Reaction R00480 (OIE69_19775), as in step 1 of module M00018.
2) 4-Phospho-L-aspartate => L-Aspartate 4-semialdehyde. Reaction R02291 (OIE69_19135), as in step 2 of module M00018.
3) L-Aspartate 4-semialdehyde => L-2,4-Diaminobutanoate. L-Glutamate + L-Aspartate 4-semialdehyde <=> 2-Oxoglutarate + L-2,4-Diaminobutanoate (R06977, EC 2.6.1.76). Catalysed by diaminobutyrate-2-oxoglutarate transaminase: OIE69_12675, ectB (OIE69_29955).
4) L-2,4-Diaminobutanoate => N(gamma)-Acetyldiaminobutyrate. L-2,4-Diaminobutanoate + Acetyl-CoA <=> N(gamma)-Acetyldiaminobutyrate + CoA (R06978, EC 2.3.1.178). Catalysed by L-2,4-diaminobutyric acid acetyltransferase: ectA (OIE69_29960).
5) N(gamma)-Acetyldiaminobutyrate => Ectoine. N(gamma)-Acetyldiaminobutyrate <=> H2O + Ectoine (R06979, EC 4.2.1.108). Catalysed by L-ectoine synthase: OIE69_29950.

Serine biosynthesis, glycerate-3P => serine (module M00020, complete in this genome):
1) 3-Phospho-D-glycerate <=> 3-Phosphonooxypyruvate. 3-Phospho-D-glycerate + NAD+ <=> 3-Phosphonooxypyruvate + NADH + H+ (R01513, EC 1.1.1.95). Catalysed by D-3-phosphoglycerate dehydrogenase / 2-oxoglutarate reductase: serA (OIE69_14040).
2) 3-Phosphonooxypyruvate <=> O-Phospho-L-serine. O-Phospho-L-serine + 2-Oxoglutarate <=> 3-Phosphonooxypyruvate + L-Glutamate (R04173, EC 2.6.1.52). Catalysed by phosphoserine aminotransferase: serC (OIE69_22810).
3) O-Phospho-L-serine => L-Serine. O-Phospho-L-serine + H2O <=> L-Serine + Orthophosphate (R00582, EC 3.1.3.3). Catalysed by phosphoserine phosphatase: OIE69_20445, serB (OIE69_30250), OIE69_37230.

Betaine biosynthesis, choline => betaine (module M00555, complete in this genome):
1) Choline => Betaine aldehyde. Choline + Acceptor <=> Betaine aldehyde + Reduced acceptor (R01025, EC 1.1.99.1). Catalysed by choline dehydrogenase: betA (OIE69_08240).
2) Betaine aldehyde => Betaine. Betaine aldehyde + NAD+ + H2O <=> Betaine + NADH + 2 H+ (R02565, EC 1.2.1.8). Catalysed by betaine-aldehyde dehydrogenase: OIE69_08235, OIE69_13380, OIE69_13410, OIE69_38005. Alternatively: Betaine aldehyde + NADP+ + H2O <=> Betaine + NADPH + 2 H+ (R02566, EC 1.2.1.8). Catalysed by betaine-aldehyde dehydrogenase: OIE69_08235, OIE69_13380, OIE69_13410, OIE69_38005.

Glycine cleavage system (module M00621, complete in this genome):
1) Glycine + Lipoylprotein <=> [Protein]-S8-aminomethyldihydrolipoyllysine + CO2 (R03425, EC 1.4.4.2). Catalysed by glycine cleavage system P protein (glycine dehydrogenase): gcvP (OIE69_33365).
2) [Protein]-S8-aminomethyldihydrolipoyllysine + Tetrahydrofolate <=> Dihydrolipoylprotein + 5,10-Methylenetetrahydrofolate + Ammonia (R04125, EC 2.1.2.10). Catalysed by glycine cleavage system T protein (aminomethyltransferase): gcvT (OIE69_14215).
3) Dihydrolipoylprotein => Lipoylprotein. Dihydrolipoylprotein + NAD+ <=> Lipoylprotein + NADH + H+ (R03815, EC 1.8.1.4). Catalysed by dihydrolipoyl dehydrogenase: lpdA (OIE69_09345), lpdA (OIE69_10015), lpdA (OIE69_28400), lpdA (OIE69_35740).
4) From the substrate of step 2: Glycine + Tetrahydrofolate => Ammonia + 5,10-Methylenetetrahydrofolate. Glycine + Tetrahydrofolate + NAD+ <=> 5,10-Methylenetetrahydrofolate + Ammonia + CO2 + NADH + H+ (R01221, EC 1.4.1.27). Catalysed by glycine cleavage system P protein (glycine dehydrogenase): gcvP; dihydrolipoyl dehydrogenase: lpdA; glycine cleavage system T protein (aminomethyltransferase): gcvT; glycine cleavage system H protein: gcvH (OIE69_14220).

Cysteine biosynthesis, homocysteine + serine => cysteine (module M00338, complete in this genome):
1) L-Serine + L-Homocysteine => L-Cystathionine. L-Serine + L-Homocysteine <=> L-Cystathionine + H2O (R01290, EC 4.2.1.22). Catalysed by cystathionine beta-synthase: OIE69_24140.
2) L-Cystathionine <=> L-Cysteine. L-Cystathionine + H2O <=> L-Cysteine + Ammonia + 2-Oxobutanoate (R01001, EC 4.4.1.1). Catalysed by cystathionine gamma-lyase: OIE69_20420.

Betaine degradation, bacteria, betaine => pyruvate (module M00975, partly present):
1) Betaine => N,N-Dimethylglycine. Reaction R13016. No gene is listed for this step.
2) N,N-Dimethylglycine => Sarcosine. N,N-Dimethylglycine + Tetrahydrofolate + Oxygen <=> Sarcosine + 5,10-Methylenetetrahydrofolate + Hydrogen peroxide (R01564, EC 1.5.3.10). Catalysed by dimethylglycine oxidase: OIE69_08215.
3) Sarcosine => Glycine. Sarcosine + H2O + Oxygen <=> Glycine + Formaldehyde + Hydrogen peroxide (R00610, EC 1.5.3.1). Catalysed by sarcosine oxidase, subunit alpha: OIE69_08200; sarcosine oxidase, subunit beta: OIE69_08205; sarcosine oxidase, subunit gamma: OIE69_08195. Alternatively: Sarcosine + Tetrahydrofolate + Oxygen <=> Glycine + 5,10-Methylenetetrahydrofolate + Hydrogen peroxide (R12967, EC 1.5.3.24). Catalysed by sarcosine oxidase, subunit alpha: OIE69_08200; sarcosine oxidase, subunit beta: OIE69_08205; sarcosine oxidase, subunit gamma: OIE69_08195.
4) Glycine <=> L-Serine. 5,10-Methylenetetrahydrofolate + Glycine + H2O <=> Tetrahydrofolate + L-Serine (R00945, EC 2.1.2.1). Catalysed by glycine hydroxymethyltransferase: OIE69_08210, OIE69_14225, OIE69_14740, OIE69_17155, OIE69_41110.
5) L-Serine => Pyruvate. L-Serine <=> Pyruvate + Ammonia (R00220, EC 4.3.1.17, 4.3.1.19). Catalysed by L-serine dehydratase: OIE69_14230; threonine dehydratase: ilvA (OIE69_16580), OIE69_38485.

Further reactions:
* L-2,4-Diaminobutanoate => 1,3-Diaminopropane. L-2,4-Diaminobutanoate <=> 1,3-Diaminopropane + CO2 (R07650, EC 4.1.1.86). Catalysed by L-2,4-diaminobutyrate decarboxylase: OIE69_29330.
* Ectoine => 5-Hydroxyectoine. Ectoine + 2-Oxoglutarate + Oxygen <=> 5-Hydroxyectoine + Succinate + CO2 (R08050, EC 1.14.11.55). Catalysed by ectoine hydroxylase: thpD (OIE69_29945).
* L-Threonine <=> Glycine. L-Threonine <=> Glycine + Acetaldehyde (R00751, EC 4.1.2.48). Catalysed by threonine aldolase: OIE69_07300, ltaE (OIE69_34735).
* Glycine <=> L-2-Amino-3-oxobutanoic acid. Acetyl-CoA + Glycine <=> CoA + L-2-Amino-3-oxobutanoic acid (R00371, EC 2.3.1.29). Catalysed by glycine C-acetyltransferase: OIE69_11120.
* Aminoacetone => Methylglyoxal. Aminoacetone + H2O + Oxygen <=> Methylglyoxal + Ammonia + Hydrogen peroxide (R02529, EC 1.4.3.21). Catalysed by primary-amine oxidase: OIE69_07820, OIE69_11780.
* Glycine <=> L-Allothreonine. L-Allothreonine <=> Glycine + Acetaldehyde (R06171, EC 4.1.2.48). Catalysed by threonine aldolase: OIE69_07300, ltaE.
* L-Threonine => 2-Oxobutanoate. L-Threonine <=> 2-Oxobutanoate + Ammonia (R00996, EC 4.3.1.19). Catalysed by threonine dehydratase: ilvA, OIE69_38485.
* L-Threonine => L-2-Amino-3-oxobutanoic acid. L-Threonine + NAD+ <=> L-2-Amino-3-oxobutanoic acid + NADH + H+ (R01465, EC 1.1.1.103). Catalysed by threonine 3-dehydrogenase: tdh (OIE69_11125).
* L-Serine => L-Cysteine. L-Serine + Hydrogen sulfide <=> L-Cysteine + H2O (R00891, EC 4.2.1.22). Catalysed by cystathionine beta-synthase: OIE69_24140.
* L-Serine => Phosphatidylserine. CDP-diacylglycerol + L-Serine <=> CMP + Phosphatidylserine (R01800, EC 2.7.8.8). Catalysed by CDP-diacylglycerol---serine O-phosphatidyltransferase: pssA (OIE69_10770).
* L-Serine => L-Tryptophan. L-Serine + Indoleglycerol phosphate <=> L-Tryptophan + D-Glyceraldehyde 3-phosphate + H2O (R02722, EC 4.2.1.20). Catalysed by tryptophan synthase alpha chain: trpA (OIE69_29235); tryptophan synthase beta chain: trpB (OIE69_29230).
* D-Glycerate => 2-Phospho-D-glycerate. D-Glycerate + ATP <=> 2-Phospho-D-glycerate + ADP (R08572, EC 2.7.1.165). Catalysed by glycerate 2-kinase: OIE69_10775.
* 2-Phospho-D-glycerate <=> 3-Phospho-D-glycerate (R01518, EC 5.4.2.11). Catalysed by 2,3-bisphosphoglycerate-dependent phosphoglycerate mutase: OIE69_19060.

Modules complete in this genome:
* Serine biosynthesis, glycerate-3P => serine (M00020)
* Ectoine biosynthesis, aspartate => ectoine (M00033)
* Cysteine biosynthesis, homocysteine + serine => cysteine (M00338)
* Threonine biosynthesis, aspartate => homoserine => threonine (M00018)
* Betaine biosynthesis, choline => betaine (M00555)
* Glycine cleavage system (M00621)
